L-valine biosynthesis in Paracellulophaga baltica

Class: Amino-acid biosynthesis. Proteins placed by automatic annotation (unreviewed entries).

Sub-pathway: L-valine from pyruvate
Step 1 of 4: acetolactate synthase (EC 2.2.1.6). Genes: SAMN04487992_10676 (A0A1G7HIH9), SAMN04487992_10678 (A0A1G7HIL4)
  2 pyruvate + H(+) = (2S)-2-acetolactate + CO2 [RHEA:25249]
Step 2 of 4: ketol-acid reductoisomerase (NADP(+)) (EC 1.1.1.86); ketol-acid reductoisomerase [NAD(P)(+)] (EC 1.1.1.383). Genes: ilvC (SAMN04487992_10679, A0A1G7HHW9)
  (2R)-2,3-dihydroxy-3-methylbutanoate + NADP(+) = (2S)-2-acetolactate + NADPH + H(+) [RHEA:22068]
  (2R,3R)-2,3-dihydroxy-3-methylpentanoate + NADP(+) = (S)-2-ethyl-2-hydroxy-3-oxobutanoate + NADPH + H(+) [RHEA:13493]
Step 3 of 4: dihydroxy-acid dehydratase (EC 4.2.1.9). Genes: ilvD (SAMN04487992_10675, A0A1G7HH27)
  (2R)-2,3-dihydroxy-3-methylbutanoate = 3-methyl-2-oxobutanoate + H2O [RHEA:24809]
  (2R,3R)-2,3-dihydroxy-3-methylpentanoate = (S)-3-methyl-2-oxopentanoate + H2O [RHEA:27694]
Step 4 of 4: branched-chain-amino-acid transaminase (EC 2.6.1.42). Genes: SAMN04487992_11073 (A0A1G7JRE8)
  L-valine + 2-oxoglutarate = 3-methyl-2-oxobutanoate + L-glutamate [RHEA:24813]
  L-leucine + 2-oxoglutarate = 4-methyl-2-oxopentanoate + L-glutamate [RHEA:18321]
  L-isoleucine + 2-oxoglutarate = (S)-3-methyl-2-oxopentanoate + L-glutamate [RHEA:24801]
